KBase model GCF_000496595.1: Nicotinate and nicotinamide metabolism
Organism: Candidatus Liberibacter americanus str. Sao Paulo
8 reactions and 4 genes.
The model file names no subsystems; reactions are grouped by the subsystem or pathway that their identifiers have in BiGG, VMH, KEGG or MetaCyc, so a group may be only a fragment of its pathway.

- ATP + NAD <=> NADP + ADP + H+ in the cytosol. ATP:NAD+ 2'-phosphotransferase (EC 2.7.1.23), encoded by LAM_RS01015.
- O2 + L-Aspartate => H2O2 + H+ + Iminoaspartate in the cytosol. L-aspartate:oxygen oxidoreductase (EC 1.4.3.16), no gene assigned.
- Glycerone-phosphate + Iminoaspartate => 2 H2O + Phosphate + Quinolinate in the cytosol. glycerone phosphate:iminosuccinate alkyltransferase (cyclizing) (EC 2.5.1.72), no gene assigned.
- H+ + PRPP + Quinolinate => CO2 + PPi + Nicotinate ribonucleotide in the cytosol. Nicotinate-nucleotide:pyrophosphate phosphoribosyltransferase (carboxylating) (EC 2.4.2.19), no gene assigned.
- ATP + Nicotinate ribonucleotide <=> PPi + Deamido-NAD in the cytosol. ATP:nicotinamide-nucleotide adenylyltransferase (EC 2.7.7.1, 2.7.7.18), encoded by LAM_RS00080.
- H2O + ATP + L-Glutamine + Deamido-NAD => NAD + PPi + AMP + L-Glutamate + 2 H+ in the cytosol. Deamido-NAD+:L-glutamine amido-ligase (AMP-forming) (EC 6.3.5.1), encoded by LAM_RS02950.
- ATP + NH3 + Deamido-NAD => NAD + PPi + AMP + 2 H+ in the cytosol. deamido-NAD+:ammonia ligase (AMP-forming) (EC 6.3.1.5, 6.3.5.1), encoded by LAM_RS02950.
- PPi + Nicotinate ribonucleotide <=> PRPP + Niacin in the cytosol. Nicotinate D-ribonucleotide:diphosphate phosphoribosyltransferase (EC 2.4.2.11), encoded by LAM_RS00405.

Genes: LAM_RS02950, LAM_RS00080, LAM_RS00405, LAM_RS01015